Organism: Ciona intestinalis. Proteins placed by automatic annotation (unreviewed entries).

Sub-pathway: succinyl-CoA from propanoyl-CoA
Step 1 of 3: propionyl-CoA carboxylase (EC 6.4.1.3). Genes: LOC100177936 (F6Z6L6)
  propanoyl-CoA + hydrogencarbonate + ATP = (S)-methylmalonyl-CoA + ADP + phosphate + H(+) [RHEA:23720]
  butanoyl-CoA + hydrogencarbonate + ATP = (2S)-ethylmalonyl-CoA + ADP + phosphate + H(+) [RHEA:59520]

Pathway: propanoyl-CoA degradation (metabolic intermediate metabolism) in Ciona intestinalis.
